7,8-dihydroneopterin triphosphate biosynthesis in Cucurbita moschata

Class: Cofactor biosynthesis. Proteins placed by automatic annotation (unreviewed entries).

Other members. Genes: LOC111456534 (A0A6J1GSB8), LOC111460815 (A0A6J1H654)
